# Redox homeostasis > ascorbate-based redox regulation > ascorbate metabolism > L-galactose biosynthesis pathway > GDP-D-mannose-epimerase (GME)

Organism: Anthoceros agrestis
Source: MapMan bin assignment (PLAZA 5.0)

Genes assigned to this bin (1):
- AagrBONN_evm.TU.Sc2ySwM_117.455

Identifier: 10.5.6.1.4
Parent bin: Redox homeostasis > ascorbate-based redox regulation > ascorbate metabolism > L-galactose biosynthesis pathway
